L-methionine biosynthesis via salvage pathway in Streptomyces corchorusii

Class: Amino-acid biosynthesis. Proteins placed by automatic annotation (unreviewed entries).

Sub-pathway: L-methionine from S-methyl-5-thio-alpha-D-ribose 1-phosphate
Step 1 of 6: S-methyl-5-thioribose-1-phosphate isomerase (EC 5.3.1.23). Genes: mtnA (AQJ11_00030, A0A117QK27)
  5-(methylsulfanyl)-alpha-D-ribose 1-phosphate = 5-(methylsulfanyl)-D-ribulose 1-phosphate [RHEA:19989]
